Riboflavin biosynthesis in Zavarzinia aquatilis

Class: Cofactor biosynthesis. Proteins placed by automatic annotation (unreviewed entries).

Sub-pathway: 2-hydroxy-3-oxobutyl phosphate from D-ribulose 5-phosphate
Step 1 of 1: 3,4-dihydroxy-2-butanone-4-phosphate synthase (EC 4.1.99.12). Genes: ribB (DKG74_17820, A0A317DXX6)
  D-ribulose 5-phosphate = (2S)-2-hydroxy-3-oxobutyl phosphate + formate + H(+) [RHEA:18457]

Sub-pathway: 5-amino-6-(D-ribitylamino)uracil from GTP
Step 1 of 4: GTP cyclohydrolase II (EC 3.5.4.25). Genes: ribA (DKG74_14580, A0A317E4X9)
  GTP + 4 H2O = 2,5-diamino-6-hydroxy-4-(5-phosphoribosylamino)-pyrimidine + formate + 2 phosphate + 3 H(+) [RHEA:23704]
Step 2 of 4: diaminohydroxyphosphoribosylaminopyrimidine deaminase (EC 3.5.4.26); 5-amino-6-(5-phosphoribosylamino)uracil reductase (EC 1.1.1.193). Genes: ribD (DKG74_17830, A0A317E1T7)
  2,5-diamino-6-hydroxy-4-(5-phosphoribosylamino)-pyrimidine + H2O + H(+) = 5-amino-6-(5-phospho-D-ribosylamino)uracil + NH4(+) [RHEA:21868]
  5-amino-6-(5-phospho-D-ribitylamino)uracil + NADP(+) = 5-amino-6-(5-phospho-D-ribosylamino)uracil + NADPH + H(+) [RHEA:17845]

Sub-pathway: riboflavin from 2-hydroxy-3-oxobutyl phosphate and 5-amino-6-(D-ribitylamino)uracil
Step 1 of 2: 6,7-dimethyl-8-ribityllumazine synthase (EC 2.5.1.78). Genes: ribH (DKG74_17815, A0A317DXW9)
  (2S)-2-hydroxy-3-oxobutyl phosphate + 5-amino-6-(D-ribitylamino)uracil = 6,7-dimethyl-8-(1-D-ribityl)lumazine + phosphate + 2 H2O + H(+) [RHEA:26152]
